1-deoxy-D-xylulose 5-phosphate biosynthesis in Saltatorellus ferox

Class: Metabolic intermediate biosynthesis. Proteins placed by automatic annotation (unreviewed entries).

Sub-pathway: 1-deoxy-D-xylulose 5-phosphate from D-glyceraldehyde 3-phosphate and pyruvate
Step 1 of 1: 1-deoxy-D-xylulose-5-phosphate synthase (EC 2.2.1.7). Genes: dxs_1 (Poly30_29630, A0A518ETM9)
  D-glyceraldehyde 3-phosphate + pyruvate + H(+) = 1-deoxy-D-xylulose 5-phosphate + CO2 [RHEA:12605]
